Gspt2
Organism: Mus musculus (translated from human by orthology)
Identifier: Q149F3
Protein name: Eukaryotic peptide chain release factor GTP-binding subunit ERF3B

Regulation collected from pathway and interaction resources:
- Binding partners, no direction known: Etf1 [HINT, HPRD, IntAct, Lit-BM-17, SPIKE; PMID 18447585, 33961781, 9712840, 16189514]; Gspt1 [HINT, HPRD; PMID 33961781, 35271311, 9712840]; Pabpc1 [ELM, HINT, HPRD, IntAct, LMPID, Lit-BM-17; PMID 14685257, 16554297, 18056425, 20418951, 10358005, 18447585, 23340509, 33961781, 35044719]; Upf1 [HINT, IntAct; PMID 18447585, 33961781]